# Cell cycle organisation > cell cycle control > cyclin-dependent regulation > cyclin-dependent protein kinase inhibitor activities > inhibitor (KRP/ICK)

Organism: Arabidopsis thaliana
Source: MapMan bin assignment (PLAZA 5.0)

Genes assigned to this bin (6):
AT2G32710 ICK1 ICK3 ICK5 ICK6 KRP6

Identifier: 13.1.1.3.1
Parent bin: Cell cycle organisation > cell cycle control > cyclin-dependent regulation > cyclin-dependent protein kinase inhibitor activities
